A KEGG organism pathway
Organism: Dickeya solani IPO 2222 (Prokaryotes > Bacteria > Enterobacteria > Dickeya)
Genes are placed on KEGG's reference pathway by orthology. The organism may not use every step.

[Genes]
* A4U42_03735: 16S ribosomal RNA [K01977]
* A4U42_04400: 16S ribosomal RNA [K01977]
* A4U42_06635: 16S ribosomal RNA [K01977]
* A4U42_07800: 16S ribosomal RNA [K01977]
* A4U42_08735: 16S ribosomal RNA [K01977]
* A4U42_10170: 16S ribosomal RNA [K01977]
* A4U42_10400: 16S ribosomal RNA [K01977]
* A4U42_03725: 23S ribosomal RNA [K01980]
* A4U42_04385: 23S ribosomal RNA [K01980]
* A4U42_06625: 23S ribosomal RNA [K01980]
* A4U42_07785: 23S ribosomal RNA [K01980]
* A4U42_08720: 23S ribosomal RNA [K01980]
* A4U42_10180: 23S ribosomal RNA [K01980]
* A4U42_10410: 23S ribosomal RNA [K01980]
* rrf (A4U42_03720): 5S ribosomal RNA [K01985]
* rrf (A4U42_04370): 5S ribosomal RNA [K01985]
* rrf (A4U42_04380): 5S ribosomal RNA [K01985]
* rrf (A4U42_06620): 5S ribosomal RNA [K01985]
* rrf (A4U42_07780): 5S ribosomal RNA [K01985]
* rrf (A4U42_08715): 5S ribosomal RNA [K01985]
* rrf (A4U42_10185): 5S ribosomal RNA [K01985]
* rrf (A4U42_10415): 5S ribosomal RNA [K01985]
* rpsA (A4U42_18625): 30S ribosomal protein S1 [K02945]
* rpsB (A4U42_13960): 30S ribosomal protein S2 [K02967]
* A4U42_06810: 30S ribosomal protein S3 [K02982]
* A4U42_06720: 30S ribosomal protein S4 [K02986]
* A4U42_06755: 30S ribosomal protein S5 [K02988]
* rpsF (A4U42_04805): 30S ribosomal protein S6 [K02990]
* A4U42_06870: 30S ribosomal protein S7 [K02992]
* A4U42_06770: 30S ribosomal protein S8 [K02994]
* A4U42_10755: 30S ribosomal protein S9 [K02996]
* rpsJ (A4U42_06845): 30S ribosomal protein S10 [K02946]
* A4U42_06725: 30S ribosomal protein S11 [K02948]
* A4U42_06875: 30S ribosomal protein S12 [K02950]
* A4U42_06730: 30S ribosomal protein S13 [K02952]
* rpsN (A4U42_06775): 30S ribosomal protein S14 [K02954]
* A4U42_12300: 30S ribosomal protein S15 [K02956]
* rpsP (A4U42_03805): 30S ribosomal protein S16 [K02959]
* A4U42_06795: 30S ribosomal protein S17 [K02961]
* rpsR (A4U42_04795): 30S ribosomal protein S18 [K02963]
* A4U42_06820: 30S ribosomal protein S19 [K02965]
* rpsT (A4U42_05805): 30S ribosomal protein S20 [K02968]
* rpsU (A4U42_12170): 30S ribosomal protein S21 [K02970]
* A4U42_10255: 50S ribosomal protein L1 [K02863]
* A4U42_06825: 50S ribosomal protein L2 [K02886]
* A4U42_06840: 50S ribosomal protein L3 [K02906]
* rplD (A4U42_06835): 50S ribosomal protein L4 [K02926]
* A4U42_06780: 50S ribosomal protein L5 [K02931]
* A4U42_06765: 50S ribosomal protein L6 [K02933]
* rplI (A4U42_04790): 50S ribosomal protein L9 [K02939]
* rplJ (A4U42_10260): 50S ribosomal protein L10 [K02864]
* A4U42_10250: 50S ribosomal protein L11 [K02867]
* rplL (A4U42_10265): 50S ribosomal protein L7/L12 [K02935]
* A4U42_10750: 50S ribosomal protein L13 [K02871]
* A4U42_06790: 50S ribosomal protein L14 [K02874]
* A4U42_06745: 50S ribosomal protein L15 [K02876]
* A4U42_06805: 50S ribosomal protein L16 [K02878]
* rplQ (A4U42_06710): 50S ribosomal protein L17 [K02879]
* A4U42_06760: 50S ribosomal protein L18 [K02881]
* A4U42_03790: 50S ribosomal protein L19 [K02884]
* rplT (A4U42_20400): 50S ribosomal protein L20 [K02887]
* rplU (A4U42_12205): 50S ribosomal protein L21 [K02888]
* rplV (A4U42_06815): 50S ribosomal protein L22 [K02890]
* rplW (A4U42_06830): 50S ribosomal protein L23 [K02892]
* rplX (A4U42_06785): 50S ribosomal protein L24 [K02895]
* A4U42_18095: 50S ribosomal protein L25 [K02897]
* rpmA (A4U42_12210): 50S ribosomal protein L27 [K02899]
* rpmB (A4U42_09875): 50S ribosomal protein L28 [K02902]
* A4U42_06800: 50S ribosomal protein L29 [K02904]
* rpmD (A4U42_06750): 50S ribosomal protein L30 [K02907]
* rpmE (A4U42_07865): 50S ribosomal protein L31 [K02909]
* A4U42_14630: 50S ribosomal protein L31 [K02909]
* rpmF (A4U42_01010): 50S ribosomal protein L32 [K02911]
* rpmG (A4U42_09880): 50S ribosomal protein L33 [K02913]
* A4U42_20405: 50S ribosomal protein L35 [K02916]

Name of this pathway: Ribosome - Dickeya solani IPO 2222
KEGG pathway dso03010
Class: Genetic Information Processing > Translation
